Organism: Blastococcus aurantiacus. Proteins placed by automatic annotation (unreviewed entries).

Member: pyridoxal 5'-phosphate synthase (glutamine hydrolyzing) (EC 4.3.3.6). Genes: pdxS (SAMN05660662_3458, A0A1G7P4X4)
  aldehydo-D-ribose 5-phosphate + D-glyceraldehyde 3-phosphate + L-glutamine = pyridoxal 5'-phosphate + L-glutamate + phosphate + 3 H2O + H(+) [RHEA:31507]
Member: pyridoxal 5'-phosphate synthase (glutamine hydrolyzing) (EC 4.3.3.6); glutaminase (EC 3.5.1.2). Genes: pdxT (SAMN05660662_3459, A0A1G7P4V0)
  aldehydo-D-ribose 5-phosphate + D-glyceraldehyde 3-phosphate + L-glutamine = pyridoxal 5'-phosphate + L-glutamate + phosphate + 3 H2O + H(+) [RHEA:31507]
  L-glutamine + H2O = L-glutamate + NH4(+) [RHEA:15889]

Pathway: pyridoxal 5'-phosphate biosynthesis (cofactor biosynthesis) in Blastococcus aurantiacus.
